Organism: Methylomusa anaerophila MMFC1, genome GCF_003966895.1 (Negativicutes); 4 of 7 orthologous groups of one pathway present.

- NrdD, Anaerobic ribonucleoside-triphosphate reductase (COG1328; EC 1.1.98.6): MAMMFC1_RS19520 (WP_126310100.1, 670 aa)
- Dut, dUTP pyrophosphatase (dUTPase) (COG0756; EC 3.6.1.23): MAMMFC1_RS18915 (WP_126309996.1, 149 aa)
- ThyX, Thymidylate synthase, FAD-dependent (COG1351; EC 2.1.1.148): MAMMFC1_RS09885 (WP_126308362.1, 212 aa)
- Tmk, Thymidylate kinase (COG0125; EC 2.7.4.9): MAMMFC1_RS04850 (WP_126310452.1, 229 aa)
Not found in this genome: Dcd (COG0717), Dut2 (COG4508), ThyA (COG0207)

Pathway or system: Thymidylate biosynthesis.
